# RAD17
Organism: Homo sapiens

Predicted complexes listed under this subunit:
- HUS1, RAD17 [hu.MAP]
- ZBTB14, RAD1, HUS1, RAD17, HUS1B, RAD9A [hu.MAP3]
- ZBTB14, RAD1, HUS1, RAD17, HUS1B, RAD9A, RHNO1 [hu.MAP3]